Selenocysteinyl-tRNA(Sec) biosynthesis in Picathartes gymnocephalus

Class: Aminoacyl-tRNA biosynthesis. Proteins placed by automatic annotation (unreviewed entries).

Sub-pathway: selenocysteinyl-tRNA(Sec) from L-seryl-tRNA(Sec) (archaeal/eukaryal route)
Step 2 of 2: O-phospho-L-seryl-tRNA(Sec):L-selenocysteinyl-tRNA synthase (EC 2.9.1.2). Genes: Sepsecs (PICGYM_R10846, A0A851AZ54)
  O-phospho-L-seryl-tRNA(Sec) + selenophosphate + H2O = L-selenocysteinyl-tRNA(Sec) + 2 phosphate [RHEA:25041]
